# Cell wall organisation > pectin > modification and degradation > polygalacturonase activities > non-catalytic polygalacturonase regulator

Organism: Magnolia biondii
Source: MapMan bin assignment (PLAZA 5.0)

Genes assigned to this bin (1):
- MBI16_g32803_MAGBIO

Identifier: 21.3.5.1.4
Parent bin: Cell wall organisation > pectin > modification and degradation > polygalacturonase activities
